Coenzyme metabolism > chlorophyll metabolism > chlorophyll biosynthesis > magnesium-chelatase complex > component CHLD
Triticum dicoccoides, MapMan bin assignment (PLAZA 5.0)

Identifier: 7.13.1.1.1
Parent bin: Coenzyme metabolism > chlorophyll metabolism > chlorophyll biosynthesis > magnesium-chelatase complex

Genes assigned to this bin (2):
- LOC119303739 (magnesium-chelatase subunit ChlD, chloroplastic-like)
- LOC119312424 (magnesium-chelatase subunit ChlD, chloroplastic)
